PpGpp biosynthesis in Desulfosporosinus acidiphilus SJ4

Class: Purine metabolism. Proteins placed by automatic annotation (unreviewed entries).

Sub-pathway: ppGpp from GTP
Step 1 of 2: GTP diphosphokinase (EC 2.7.6.5). Genes: Desaci_3470 (I4D984)
  GTP + ATP = guanosine 3'-diphosphate 5'-triphosphate + AMP [RHEA:22088]
